L-arginine biosynthesis in Kriegella aquimaris

Class: Amino-acid biosynthesis. Proteins placed by automatic annotation (unreviewed entries).

Sub-pathway: N(2)-acetyl-L-ornithine from L-glutamate
Step 2 of 4: acetylglutamate kinase (EC 2.7.2.8). Genes: argB (SAMN04488514_102445, A0A1G9MAU8)
  N-acetyl-L-glutamate + ATP = N-acetyl-L-glutamyl 5-phosphate + ADP [RHEA:14629]
Step 3 of 4: N-acetyl-gamma-glutamyl-phosphate reductase (EC 1.2.1.38). Genes: argC (SAMN04488514_102452, A0A1G9MBE7)
  N-acetyl-L-glutamate 5-semialdehyde + phosphate + NADP(+) = N-acetyl-L-glutamyl 5-phosphate + NADPH + H(+) [RHEA:21588]

Sub-pathway: carbamoyl phosphate from bicarbonate
Step 1 of 1: carbamoyl-phosphate synthase (glutamine-hydrolyzing) (EC 6.3.5.5). Genes: carA (SAMN04488514_11499, A0A1G9VZ81)
  hydrogencarbonate + L-glutamine + 2 ATP + H2O = carbamoyl phosphate + L-glutamate + 2 ADP + phosphate + 2 H(+) [RHEA:18633]
  L-glutamine + H2O = L-glutamate + NH4(+) [RHEA:15889]

Sub-pathway: L-arginine from L-ornithine and carbamoyl phosphate
Step 3 of 3: argininosuccinate lyase (EC 4.3.2.1). Genes: argH (SAMN04488514_102443, A0A1G9MAQ1)
  2-(N(omega)-L-arginino)succinate = fumarate + L-arginine [RHEA:24020]

Not placed at a step:
Member: N-succinylornithine carbamoyltransferase (EC 2.1.3.11). Genes: argF' (SAMN04488514_102447, A0A1G9MBR8)
  N(2)-succinyl-L-ornithine + carbamoyl phosphate = N(2)-succinyl-L-citrulline + phosphate + H(+) [RHEA:25884]
Other members. Genes: SAMN04488514_102453 (A0A1G9MBU4)
